Organism: Microvirga brassicacearum. Proteins placed by automatic annotation (unreviewed entries).

Sub-pathway: GMP from XMP (L-Gln route)
Step 1 of 1: GMP synthase (glutamine-hydrolyzing) (EC 6.3.5.2). Genes: guaA (FEZ63_06265, A0A5N3PEY8)
  XMP + L-glutamine + ATP + H2O = GMP + L-glutamate + AMP + diphosphate + 2 H(+) [RHEA:11680]

Pathway: GMP biosynthesis (purine metabolism) in Microvirga brassicacearum.
